# KN539327.1_FG006 targets

Organism: Oryza longistaminata
Source: PlantRegMap
Method: promoter motif matches that lie in conserved elements or pass the FunTFBS conservation filter

Targets with a functional binding site (FunTFBS) (12):
KN541126.1_FG001 KN539416.1_FG009 KN538957.1_FG008 KN539685.1_FG006 KN539217.1_FG010 KN539232.1_FG009 KN541231.1_FG003 KN540940.1_FG002 KN540808.1_FG004 KN539060.1_FG010 KN539559.1_FG008 KN542329.1_FG001

Targets with a motif in a conserved element (32):
KN540083.1_FG003, KN538723.1_FG003, KN538803.1_FG033, KN538855.1_FG005, KN539521.1_FG001, KN538749.1_FG034, KN539673.1_FG011, KN539135.1_FG002, KN539575.1_FG009, KN538922.1_FG010, KN539047.1_FG016, KN538950.1_FG008, KN538681.1_FG133, KN539786.1_FG002, KN540551.1_FG003, KN539038.1_FG012, KN539984.1_FG002, KN540002.1_FG002, KN540690.1_FG001, KN539653.1_FG005, KN538995.1_FG023, KN538806.1_FG049, KN538778.1_FG007, KN540199.1_FG001, KN539919.1_FG007,
KN539086.1_FG018, KN538820.1_FG004, KN538871.1_FG030, KN538706.1_FG055, KN539536.1_FG013, KN538733.1_FG010, KN541140.1_FG004
